Protein export - Metamycoplasma salivarium
KEGG pathway msai03060
Organism: Metamycoplasma salivarium (Prokaryotes > Bacteria > Mycoplasmatota > Metamycoplasma)
Genes are placed on KEGG's reference pathway by orthology. The organism may not use every step.
Class: Genetic Information Processing > Folding, sorting and degradation

Genes
* secA_2 (NCTC10113_01204): preprotein translocase subunit SecA [K03070; EC 7.4.2.8]
* secG_2 (NCTC10113_01003): preprotein translocase subunit SecG [K03075]
* secY_2 (NCTC10113_00960): preprotein translocase subunit SecY [K03076]
* lspA (NCTC10113_01071): signal peptidase II [K03101; EC 3.4.23.36]
* ffh_2 (NCTC10113_01011): signal recognition particle subunit SRP54 [K03106; EC 3.6.5.4]
* ftsY_2 (NCTC10113_01345): fused signal recognition particle receptor [K03110]
* yidC (NCTC10113_01510): YidC/Oxa1 family membrane protein insertase [K03217]
* secDF_2 (NCTC10113_01000): SecD/SecF fusion protein [K12257]
